EMBL GEMs Planococcus antarcticus DSM 14505: Fatty Acid Metabolism
Organism: Planococcus antarcticus DSM 14505
4 reactions.
The model file names no subsystems; reactions are grouped by the subsystem or pathway that their identifiers have in BiGG, VMH, KEGG or MetaCyc, so a group may be only a fragment of its pathway.

1. PLCD
   H2O + Phosphatidyl 1D myo inositol -> 1,2-Diacyl-sn-glycerol (dihexadecanoyl, n-C16:0) + H+ + 1D-myo-Inositol 1-phosphate  (cytosol)

2. PLIPA1E180, EC 3.1.1.32
   H2O + Phosphatidylethanolamine (dioctadecanoyl, n-C18:0) -> 2-Acyl-sn-glycero-3-phosphoethanolamine (n-C18:0) + H+ + Octadecanoate (n-C18:0)  (cytosol)

3. Fatty acid oxidation (octadecanoate)
   ATP + 9 CoA + 8 FAD + 8 H2O + 8 NAD+ + Octadecanoate (n-C18:0) -> 9 Acetyl-CoA + AMP + 8 FADH2 + 8 H+ + 8 NADH + Diphosphate  (cytosol)

4. FAS200
   3 H+ + Malonyl-CoA + 2 NADPH + Octadecanoate (n-C18:0) -> CO2 + CoA + H2O + 2 NADP+ + Arachidic acid  (cytosol)